Pentose and glucuronate interconversions - Lysobacter soyae
KEGG pathway lsy00040
Organism: Lysobacter soyae (Prokaryotes > Bacteria > other Gammaproteobacteria > Lysobacter)
Genes are placed on KEGG's reference pathway by orthology. The organism may not use every step.
Only part of this genome's gene assignments is listed here.
Class: Metabolism > Carbohydrate metabolism

[Reactions]
D-Glucose 1-phosphate => UDP-glucose. UTP + D-Glucose 1-phosphate <=> Diphosphate + UDP-glucose (R00289, EC 2.7.7.9). Catalysed by UTP--glucose-1-phosphate uridylyltransferase: galU (H8L67_10015).
D-Ribulose 5-phosphate <=> D-Xylulose 5-phosphate (R01529, EC 5.1.3.1). Catalysed by ribulose-phosphate 3-epimerase: rpe (H8L67_09260).
